Gluconeogenesis in Enterobacter cloacae subsp. cloacae ATCC 13047

Class: Carbohydrate biosynthesis. Proteins placed by automatic annotation (unreviewed entries).

Member: fructose-bisphosphatase (EC 3.1.3.11). Genes: fbp (ECL_00637, A0A0H3CEB1)
  beta-D-fructose 1,6-bisphosphate + H2O = beta-D-fructose 6-phosphate + phosphate [RHEA:11064]
Member: pyruvate, water dikinase (EC 2.7.9.2). Genes: ECL_02392 (A0A0H3CJX7)
  pyruvate + ATP + H2O = phosphoenolpyruvate + AMP + phosphate + 2 H(+) [RHEA:11364]
Member: glucose-6-phosphate isomerase (EC 5.3.1.9). Genes: pgi (ECL_00277, A0A0H3CE15)
  alpha-D-glucose 6-phosphate = beta-D-fructose 6-phosphate [RHEA:11816]
Member: triose-phosphate isomerase (EC 5.3.1.1). Genes: tpiA (ECL_05057, A0A0H3CTK6)
  D-glyceraldehyde 3-phosphate = dihydroxyacetone phosphate [RHEA:18585]
Member: phosphoenolpyruvate carboxykinase (ATP) (EC 4.1.1.49). Genes: pckA (ECL_04766, A0A0H3CSR5)
  oxaloacetate + ATP = phosphoenolpyruvate + ADP + CO2 [RHEA:18617]
